MapMan bin: RNA processing > ribonuclease activities > RNA-dependent RNase P complex > component POP1
Species: Arabidopsis thaliana
Database: MapMan bin assignment (PLAZA 5.0)
Identifier: 16.6.3.1
Parent bin: RNA processing > ribonuclease activities > RNA-dependent RNase P complex

Genes assigned to this bin (1):
- POP1 (ribonuclease Ps)
